Organism: Galdieria sulphuraria
Source: MapMan bin assignment (Mercator4 X4, Ensembl Plants 39)

Genes assigned to this bin (1):
- Gasu_26230 (protein transport protein Sec23A)

MapMan bin: Vesicle trafficking > Coat protein II (COPII) coatomer machinery > coat protein complex > Sec23/24 cargo adaptor subcomplex > Sec23 component
Identifier: 22.4.1.3.1
Parent bin: Vesicle trafficking > Coat protein II (COPII) coatomer machinery > coat protein complex > Sec23/24 cargo adaptor subcomplex
